Pentose and glucuronate interconversions - Dissulfurimicrobium hydrothermale
KEGG pathway dhr00040
Organism: Dissulfurimicrobium hydrothermale (Prokaryotes > Bacteria > Deltaproteobacteria > Dissulfurimicrobium)
The steps and any description are KEGG's general ones. This genome's genes are matched to them by orthology.
Class: Metabolism > Carbohydrate metabolism

Reactions
UDP-glucose <=> UDP-glucuronate. UDP-glucose + H2O + 2 NAD+ <=> UDP-glucuronate + 2 NADH + 2 H+ (R00286, EC 1.1.1.22). Catalysed by UDPglucose 6-dehydrogenase: LGS26_02160.
D-Glucose 1-phosphate => UDP-glucose. UTP + D-Glucose 1-phosphate <=> Diphosphate + UDP-glucose (R00289, EC 2.7.7.9). Catalysed by UTP--glucose-1-phosphate uridylyltransferase: galU (LGS26_07180).
D-Ribulose 5-phosphate <=> D-Xylulose 5-phosphate (R01529, EC 5.1.3.1). Catalysed by ribulose-phosphate 3-epimerase: rpe (LGS26_02345), rpe (LGS26_03965).
D-Ribulose 1-phosphate <=> Glycerone phosphate + Glycolaldehyde (R12696, EC 4.1.2.17). Catalysed by L-fuculose-phosphate aldolase: LGS26_04350.
